Clusters of the STRING functional association network
Organism: Staphylococcus lugdunensis

Nickel cation transmembrane transporter activity, and Peptide transport: ARJ28528.1, ARJ28529.1, ARJ28530.1, ARJ28531.1, ARJ28532.1, ARJ28533.1, ARJ28576.1, ARJ28577.1, ARJ28578.1, ARJ28579.1, ARJ28580.1, ARJ28979.1, ARJ28980.1, ARJ28981.1, ARJ28982.1, ARJ30191.1, ARJ30192.1, ARJ30193.1, ARJ30194.1, ARJ30195.1, ARJ30196.1
Nickel cation transmembrane transporter activity, and Solute-binding protein family 5: ARJ28528.1, ARJ28529.1, ARJ28530.1, ARJ28531.1, ARJ28532.1, ARJ28533.1, ARJ28576.1, ARJ28577.1, ARJ28578.1, ARJ28579.1, ARJ28580.1, ARJ28979.1, ARJ28980.1, ARJ28981.1, ARJ28982.1
Nickel cation transmembrane transporter activity, and Nickel cation transmembrane transport: ARJ28576.1, ARJ28577.1, ARJ28578.1, ARJ28579.1, ARJ28580.1
Nickel cation transmembrane transporter activity, and Solute-binding protein family 5, conserved site: ARJ28528.1, ARJ28529.1, ARJ28530.1, ARJ28531.1, ARJ28532.1
beta-Lactam resistance: ARJ30191.1, ARJ30192.1, ARJ30193.1, ARJ30194.1, ARJ30195.1
Nickel cation binding: ureD, ureG, ureF, ureE, ureC, ureB, ARJ28989.1
Mixed, incl. ABC-2 family transporter protein, and ABC transporter-like, ATP-binding domain: ARJ28432.1, ARJ28433.1, ARJ28434.1, ARJ28435.1, ARJ28436.1, ARJ28570.1, ARJ28571.1, ARJ28572.1, ARJ28573.1, ARJ28574.1, ARJ28805.1, ARJ28806.1, ARJ29159.1, ARJ29160.1, ARJ29161.1, ARJ29162.1, ARJ29163.1, ARJ29164.1, ARJ29165.1, ARJ29167.1, ARJ29340.1, ARJ29341.1, ARJ29342.1, ARJ29343.1, ARJ29344.1, ARJ29345.1, ARJ29861.1, ARJ29862.1, ARJ29863.1, ARJ29864.1, ARJ30760.1, ARJ30762.1
Mixed, incl. ABC-2 transporter, and ABC-type transporter activity: ARJ28432.1, ARJ28433.1, ARJ28434.1, ARJ28435.1, ARJ28436.1, ARJ28805.1, ARJ28806.1, ARJ29340.1, ARJ29341.1, ARJ29342.1, ARJ29343.1, ARJ29344.1, ARJ29345.1, ARJ29861.1, ARJ29862.1, ARJ29863.1, ARJ29864.1, ARJ30760.1, ARJ30762.1
Mixed, incl. ABC-2 transporter, and Phosphorelay signal transduction system: ARJ28432.1, ARJ28433.1, ARJ28434.1, ARJ28435.1, ARJ28436.1, ARJ28805.1, ARJ28806.1, ARJ29861.1, ARJ29862.1, ARJ29863.1, ARJ29864.1
Mixed, incl. ABC-2 transporter, and Histidine kinase: ARJ28805.1, ARJ28806.1, ARJ29861.1, ARJ29862.1, ARJ29863.1, ARJ29864.1
Mixed, incl. Signal transduction histidine kinase, dimerisation/phosphoacceptor domain, and OmpR/PhoB-type DNA-binding domain: ARJ28432.1, ARJ28433.1, ARJ28434.1, ARJ28435.1, ARJ28436.1
Mixed, incl. ABC-2 membrane transporter-like, and Helix_turn_helix gluconate operon transcriptional repressor: ARJ29341.1, ARJ29342.1, ARJ29343.1, ARJ29344.1, ARJ29345.1
Mixed, incl. ABC-2 family transporter protein, and Cardiolipin synthase N-terminal: ARJ28570.1, ARJ28571.1, ARJ28572.1, ARJ28573.1, ARJ28574.1, ARJ29159.1, ARJ29160.1, ARJ29161.1, ARJ29162.1, ARJ29163.1, ARJ29164.1, ARJ29165.1, ARJ29167.1
Mixed, incl. Cardiolipin synthase N-terminal, and ABC-2 family transporter protein: ARJ29159.1, ARJ29160.1, ARJ29161.1, ARJ29162.1, ARJ29164.1
Mixed, incl. ABC-2 family transporter protein, and Establishment of competence for transformation: ARJ28570.1, ARJ28571.1, ARJ28572.1, ARJ28573.1, ARJ29163.1
Mixed, incl. Ami_3, and ThiF family: dtd, ARJ29582.1, hisS, aspS, ARJ29585.1, ARJ29655.1
Mixed, incl. ABC-2 membrane transporter-like, and Alkylbase DNA N-glycosylase activity: ARJ28664.1, ARJ28665.1, ARJ28666.1, ARJ28667.1, ARJ29050.1, ARJ29051.1
Mostly uncharacterized, incl. Heavy-metal-associated domain, and Cation efflux protein, cytoplasmic domain superfamily: ARJ28552.1, ARJ28553.1, ARJ28555.1, ARJ28557.1, ARJ28681.1, ARJ30856.1, ARJ28682.1, ARJ28683.1, ARJ28684.1, ARJ28790.1, ARJ28791.1, ARJ28792.1, ARJ28793.1, ARJ28835.1, ARJ28935.1, ARJ29208.1, ARJ29209.1, ARJ29212.1, ARJ29213.1, ARJ29214.1, ARJ29215.1, B6N84_04180, ARJ29222.1, ARJ29223.1, ARJ29267.1, ARJ29269.1, ARJ29270.1, ARJ30190.1, ARJ30333.1, ARJ30819.1, ARJ30887.1, ARJ30820.1, ARJ30821.1
Mixed, incl. Heavy-metal-associated domain, and Cation efflux protein, cytoplasmic domain superfamily: ARJ28552.1, ARJ28553.1, ARJ28681.1, ARJ30856.1, ARJ28682.1, ARJ28683.1, ARJ28684.1, ARJ28790.1, ARJ28791.1, ARJ28792.1, ARJ28793.1, ARJ28835.1, ARJ28935.1, ARJ29208.1, ARJ29209.1, ARJ29212.1, ARJ29213.1, ARJ29214.1, ARJ29215.1, ARJ29267.1, ARJ29269.1, ARJ29270.1, ARJ30190.1, ARJ30333.1, ARJ30819.1, ARJ30887.1, ARJ30820.1, ARJ30821.1
Mixed, incl. Heavy-metal-associated domain, and Cation efflux protein, cytoplasmic domain superfamily: ARJ28552.1, ARJ28553.1, ARJ28681.1, ARJ30856.1, ARJ28682.1, ARJ28683.1, ARJ28684.1, ARJ28790.1, ARJ28791.1, ARJ28792.1, ARJ28793.1, ARJ28935.1, ARJ29208.1, ARJ29209.1, ARJ29267.1, ARJ29269.1, ARJ29270.1, ARJ30333.1, ARJ30819.1, ARJ30887.1, ARJ30820.1, ARJ30821.1
Mixed, incl. Heavy-metal-associated domain, and Cation efflux protein, cytoplasmic domain superfamily: ARJ28790.1, ARJ28791.1, ARJ28792.1, ARJ28793.1, ARJ28935.1, ARJ29208.1, ARJ29209.1, ARJ29267.1, ARJ29269.1, ARJ29270.1, ARJ30333.1
Heavy-metal-associated domain, and mRNA catabolic process: ARJ28790.1, ARJ28791.1, ARJ29267.1, ARJ29269.1, ARJ29270.1
Mixed, incl. Response to arsenic-containing substance, and Helix_turn_helix, Arsenical Resistance Operon Repressor: ARJ28552.1, ARJ28553.1, ARJ28681.1, ARJ30856.1, ARJ28682.1, ARJ28683.1, ARJ28684.1, ARJ30819.1, ARJ30887.1, ARJ30820.1, ARJ30821.1
Response to arsenic-containing substance, and HTH ArsR-type DNA-binding domain: ARJ28552.1, ARJ28553.1, ARJ30887.1, ARJ30820.1, ARJ30821.1
Mixed, incl. YolD-like protein, and Protein-L-isoaspartate(D-aspartate) O-methyltransferase (PCMT): ARJ28681.1, ARJ30856.1, ARJ28682.1, ARJ28683.1, ARJ28684.1
Mixed, incl. Ferritin-like, and PUA-like superfamily: ARJ28835.1, ARJ29212.1, ARJ29213.1, ARJ29214.1, ARJ29215.1, ARJ30190.1
Mixed, incl. Cold shock, CspA, and Ferrous iron transporter FeoA domain: ARJ28555.1, ARJ28557.1, B6N84_04180, ARJ29222.1, ARJ29223.1
Mixed, incl. Response to virus, and BCCT transporter family: ARJ28437.1, ARJ28438.1, ARJ28439.1, ARJ28440.1, ARJ28441.1, ARJ28442.1, ARJ28443.1, ARJ28444.1, ARJ28445.1, ARJ28446.1, ARJ28634.1, ARJ28636.1, B6N84_01620, ARJ28734.1, ARJ28735.1, betA, ARJ28737.1, ARJ28738.1, ARJ28739.1, ARJ29812.1, ARJ29837.1, mscL, ARJ30002.1, ARJ30325.1
Mixed, incl. BCCT transporter family, and Betaine-aldehyde dehydrogenase activity: ARJ28634.1, ARJ28636.1, B6N84_01620, ARJ28734.1, ARJ28735.1, betA, ARJ28737.1, ARJ28738.1, ARJ28739.1, ARJ29812.1, ARJ29837.1, mscL, ARJ30002.1, ARJ30325.1
Mixed, incl. Betaine-aldehyde dehydrogenase activity, and Heme catabolic process: ARJ28734.1, ARJ28735.1, betA, ARJ28737.1, ARJ28738.1, ARJ28739.1
BCCT transporter family, and Mechanosensitive ion channel activity: ARJ28634.1, ARJ28636.1, B6N84_01620, ARJ29837.1, mscL
Mixed, incl. DEAD/DEAH box helicase domain, and Elongation Factor G, domain II: cshA, typA, ARJ30040.1, recQ, ARJ30404.1, ARJ30405.1
Response to virus: ARJ28437.1, ARJ28438.1, ARJ28439.1, ARJ28440.1, ARJ28441.1, ARJ28442.1, ARJ28443.1, ARJ28444.1, ARJ28445.1, ARJ28446.1
Response to virus: ARJ28439.1, ARJ28440.1, ARJ28441.1, ARJ28442.1, ARJ28443.1
Mostly uncharacterized, incl. Macro domain-like, and Protein deacylation: ARJ28624.1, ARJ28625.1, ARJ28626.1, ARJ28627.1, ARJ28628.1, ARJ28629.1, ARJ28631.1, ARJ28632.1, ARJ29043.1, ARJ29044.1, ARJ29045.1
Mixed, incl. Macro domain-like, and Protein deacylation: ARJ28627.1, ARJ28628.1, ARJ28629.1, ARJ28631.1, ARJ28632.1
Mixed, incl. Na+/H+ antiporter family, and START-like domain superfamily: ARJ29056.1, ARJ29057.1, ARJ29058.1, ARJ29059.1, ARJ29060.1, ARJ29061.1
Mixed, incl. Domain of unknown function (DUF5079), and CBS domain: ARJ30260.1, ARJ30262.1, ARJ30263.1, ARJ30264.1, ARJ30266.1, ARJ30267.1, ARJ30268.1, ARJ30879.1, ARJ30269.1, ARJ30270.1, ARJ30271.1, ARJ30272.1
Mixed, incl. CBS domain, and 5-Nucleotidase/apyrase: ARJ30260.1, ARJ30262.1, ARJ30263.1, ARJ30264.1, ARJ30266.1
Mixed, incl. LysR, substrate-binding, and Cytolysis: ARJ28492.1, ARJ28508.1, ARJ28748.1, B6N84_01760, ARJ28782.1, ARJ28783.1, ARJ28812.1, ARJ28813.1, ARJ28814.1, ARJ28815.1, lrgB, ARJ28914.1, ARJ28915.1, ARJ28916.1, ARJ28917.1, ARJ28919.1, ARJ29003.1, B6N84_03030, ARJ29007.1, ARJ30860.1, ARJ29008.1, ARJ29009.1, ARJ29010.1, ARJ29011.1, ARJ29184.1, ARJ29185.1, ARJ29186.1, ARJ29411.1, queG, trmL, ARJ29416.1, ARJ29417.1, crcB, crcB-2, ARJ29453.1, ARJ29455.1, ARJ30693.1, ARJ30694.1, ARJ30695.1, ARJ30726.1, ARJ30727.1, rlmH, ARJ30818.1, ARJ30822.1, ARJ30823.1, ARJ30824.1
